A KEGG organism pathway
Organism: Comamonas serinivorans (Prokaryotes > Bacteria > Betaproteobacteria > Comamonas)
Projected from a reference pathway through KEGG orthologs, so not all of it need apply to this organism.

## Reaction sequence 1 (genes listed for only part of it)
(1) Pyruvate => (R)-2-Methylmalate. Reaction R07399. No gene is listed for this step.
(2) (R)-2-Methylmalate <=> 2-Methylmaleate. (R)-2-Methylmalate <=> 2-Methylmaleate + H2O (R03896, EC 4.2.1.35). Catalysed by 3-isopropylmalate/(R)-2-methylmalate dehydratase large subunit: CCO03_12625; 3-isopropylmalate/(R)-2-methylmalate dehydratase small subunit: CCO03_12645.
(3) 2-Methylmaleate <=> D-erythro-3-Methylmalate. 2-Methylmaleate + H2O <=> D-erythro-3-Methylmalate (R03898, EC 4.2.1.35). Catalysed by 3-isopropylmalate/(R)-2-methylmalate dehydratase large subunit: CCO03_12625; 3-isopropylmalate/(R)-2-methylmalate dehydratase small subunit: CCO03_12645.
(4) D-erythro-3-Methylmalate <=> 2-Oxobutanoate. 2-Oxobutanoate + CO2 + NADH + H+ <=> D-erythro-3-Methylmalate + NAD+ (R00994, EC 1.1.1.85). Catalysed by 3-isopropylmalate dehydrogenase: CCO03_12585.

## Further reactions
  Pyruvate => (S)-2-Acetolactate. (S)-2-Acetolactate + CO2 <=> 2 Pyruvate (R00226, EC 2.2.1.6). Catalysed by acetolactate synthase I/II/III large subunit: CCO03_04115, CCO03_06630, CCO03_09635, CCO03_12680; acetolactate synthase I/III small subunit: CCO03_12675.
  Itaconate <=> Itaconyl-CoA. ATP + Itaconate + CoA <=> ADP + Orthophosphate + Itaconyl-CoA (R02404, EC 6.2.1.5). Catalysed by succinyl-CoA synthetase alpha subunit: CCO03_00295; succinyl-CoA synthetase beta subunit: CCO03_00290.
  Itaconyl-CoA <=> Itaconate. Succinyl-CoA + Itaconate <=> Succinate + Itaconyl-CoA (R02407, EC 2.8.3.-). Catalysed by itaconate CoA-transferase: CCO03_14430.
  (S)-2-Methylmalate <=> (3S)-Citramalyl-CoA. Succinyl-CoA + (S)-2-Methylmalate <=> Succinate + (3S)-Citramalyl-CoA (R03154, EC 2.8.3.22). Catalysed by itaconate CoA-transferase: CCO03_14430.

## Compounds on the reference map, across all species
Pyruvate; Acetyl-CoA; L-Glutamate; 2-Oxoglutarate; Acetate; Glyoxylate; Propanoyl-CoA; 2-Oxobutanoate; cis-Aconitate; Itaconate; Itaconyl-CoA; 4-Methylene-L-glutamate; (R)-Acetoin; (3S)-Citramalyl-CoA; 4-Methylene-L-glutamine; Mesaconate; 2-Methylmaleate; trans-Aconitate; (R)-2-Methylmalate; (S)-2-Methylmalate; 2-Hydroxyglutarate; Propanoyl phosphate; L-threo-3-Methylaspartate; (S)-2-Acetolactate; L-erythro-3-Methylmalyl-CoA; 2-Methylfumaryl-CoA; L-threo-3-Methylmalate; Methyloxaloacetate; D-threo-3-Methylmalate; D-erythro-3-Methylmalate; Parapyruvate; 4-Hydroxy-4-methylglutamate; 4-Methylene-2-oxoglutarate; 4-Methyl-L-glutamate; 2-Hydroxyparaconate

This pathway is C5-Branched dibasic acid metabolism - Comamonas serinivorans.
KEGG pathway cser00660
Class: Metabolism > Carbohydrate metabolism

## Related pathways
  Glycolysis / Gluconeogenesis; Citrate cycle (TCA cycle); Alanine, aspartate and glutamate metabolism; Valine, leucine and isoleucine biosynthesis; Pyruvate metabolism; Propanoate metabolism; Nicotinate and nicotinamide metabolism
